African trypanosomiasis - Gorilla gorilla gorilla (western lowland gorilla)
KEGG pathway ggo05143
Organism: Gorilla gorilla gorilla (western lowland gorilla) (Eukaryotes > Animals > Mammals > Primates)
The steps and any description are KEGG's general ones. This genome's genes are matched to them by orthology.
Class: Human Diseases > Infectious disease: parasitic

[Interactions and regulation (reference wiring, genes placed by orthology)]
TNF induces expression of VCAM1, SELE and ICAM1.
FASLG activates FAS by binding.
101154047 [TLR9] activates MYD88.
101146261 [HBA] group (101146261 [HBA], 115931067 [HBA], 134757486 [HBA], 101126932 [HBB]) binds 129527712 [HPR].
THOP1 inhibits KNG1.
IFNG induces expression of ICAM1 and IDO1/IDO2.
F2RL1 activates GNAQ.
GNAQ indirectly activates PLCB3 group (PLCB3, PLCB2, PLCB1, PLCB4).
PLCB3 group indirectly activates PRKCA/PRKCB/PRKCG via Calcium cation.

[Genes]
IDO1 (101131712): indoleamine 2,3-dioxygenase 1 [K00463; EC 1.13.11.52]
IDO2 (101134018): indoleamine 2,3-dioxygenase 2 [K00463; EC 1.13.11.52]
THOP1 (101143234): thimet oligopeptidase [K01392; EC 3.4.24.15]
PRKCA (101124828): protein kinase [K02677; EC 2.7.11.13]
TNF (129534132): tumor necrosis factor [K03156]
KNG1 (101138554): kininogen-1 [K03898]
F2RL1 (101146046): proteinase-activated receptor 2 [K04234]
FASLG (101137781): tumor necrosis factor ligand superfamily member 6 isoform X1 [K04389]
FAS (101152441): tumor necrosis factor receptor superfamily member 6 isoform X3 [K04390]
IL1B (101130571): interleukin-1 beta [K04519]
GNAQ (101149651): guanine nucleotide-binding protein G(q) subunit alpha [K04634]
IFNG (101151755): interferon gamma [K04687]
MYD88 (101141837): myeloid differentiation primary response protein MyD88 [K04729]
IL6 (101151687): interleukin-6 isoform X1 [K05405]
IL12A (101150677): interleukin-12 subunit alpha isoform X1 [K05406]
IL12B (101141274): interleukin-12 subunit beta [K05425]
IL10 (101130439): interleukin-10 [K05443]
IL18 (101138403): interleukin-18 isoform X3 [K05482]
PLCB3 (101129357): 1-phosphatidylinositol 4,5-bisphosphate phosphodiesterase beta-3 [K05858; EC 3.1.4.11]
PLCB2 (101140350): 1-phosphatidylinositol 4,5-bisphosphate phosphodiesterase beta-2 isoform X1 [K05858; EC 3.1.4.11]
PLCB1 (101153613): 1-phosphatidylinositol 4,5-bisphosphate phosphodiesterase beta-1 isoform X1 [K05858; EC 3.1.4.11]
PLCB4 (101154323): 1-phosphatidylinositol 4,5-bisphosphate phosphodiesterase beta-4 [K05858; EC 3.1.4.11]
LAMA4 (101146642): laminin subunit alpha-4 [K06241]
ICAM1 (101127502): intercellular adhesion molecule 1 precursor [K06490]
SELE (101148956): E-selectin [K06494]
VCAM1 (101152201): vascular cell adhesion protein 1 [K06527]
101133851: putative V-set and immunoglobulin domain-containing-like protein IGHV1OR21-1 [K06856]
109023154: immunoglobulin heavy chain [K06856]
109023156: putative V-set and immunoglobulin domain-containing-like protein IGHV4OR15-8 [K06856]
115930553: uncharacterized protein LOC115930553 [K06856]
115930559: uncharacterized protein LOC115930559 [K06856]
APOA1 (101137897): apolipoprotein A-I [K08757]
101154047: toll-like receptor 9 isoform X1 [K10161]
NPPA (101133810): natriuretic peptides [K12334]
101146261: hemoglobin subunit alpha-3 [K13822]
115931067: hemoglobin subunit alpha [K13822]
134757486: hemoglobin subunit alpha-like [K13822]
101126932: hemoglobin subunit beta [K13823]
129527712: haptoglobin-related protein [K14477]
PRKCB (101150691): protein kinase [K19662; EC 2.7.11.13]
PRKCG (101139074): protein kinase [K19663; EC 2.7.11.13]
APOL1 (101148082): apolipoprotein L1 [K23585]
